Pathway: Folate biosynthesis - Nitrosopumilus zosterae
KEGG pathway nzt00790
Organism: Nitrosopumilus zosterae (Prokaryotes > Archaea > Nitrososphaerota > Nitrosopumilus)
Genes are placed on KEGG's reference pathway by orthology. The organism may not use every step.
Class: Metabolism > Metabolism of cofactors and vitamins

[PreQ1 biosynthesis, GTP => 7-Aminomethyl-7-deazaguanine (module M00988, partly present)]
Step 1: GTP => Formamidopyrimidine nucleoside triphosphate. GTP + H2O <=> Formamidopyrimidine nucleoside triphosphate (R00428, EC 3.5.4.16). Catalysed by GTP cyclohydrolase IA: NZOSNM25_002074.
Step 2: Formamidopyrimidine nucleoside triphosphate => 2,5-Diaminopyrimidine nucleoside triphosphate. Formamidopyrimidine nucleoside triphosphate + H2O <=> 2,5-Diaminopyrimidine nucleoside triphosphate + Formate (R05046, EC 3.5.4.16). Catalysed by GTP cyclohydrolase IA: NZOSNM25_002074.
Step 3: 2,5-Diaminopyrimidine nucleoside triphosphate <=> 2,5-Diamino-6-(5'-triphosphoryl-3',4'-trihydroxy-2'-oxopentyl)-amino-4-oxopyrimidine (R05048, EC 3.5.4.16). Catalysed by GTP cyclohydrolase IA: NZOSNM25_002074.
Step 4: 2,5-Diamino-6-(5'-triphosphoryl-3',4'-trihydroxy-2'-oxopentyl)-amino-4-oxopyrimidine => 7,8-Dihydroneopterin 3'-triphosphate. 7,8-Dihydroneopterin 3'-triphosphate + H2O <=> 2,5-Diamino-6-(5'-triphosphoryl-3',4'-trihydroxy-2'-oxopentyl)-amino-4-oxopyrimidine (R04639, EC 3.5.4.16). Catalysed by GTP cyclohydrolase IA: NZOSNM25_002074.
Step 5: 7,8-Dihydroneopterin 3'-triphosphate => 6-Carboxy-5,6,7,8-tetrahydropterin. 7,8-Dihydroneopterin 3'-triphosphate + H2O <=> 6-Carboxy-5,6,7,8-tetrahydropterin + Acetaldehyde + Triphosphate (R09959, EC 4.1.2.50). Catalysed by 6-pyruvoyltetrahydropterin/6-carboxytetrahydropterin synthase: NZOSNM25_000320.
Step 6: 6-Carboxy-5,6,7,8-tetrahydropterin => 7-Carboxy-7-carbaguanine. 6-Carboxy-5,6,7,8-tetrahydropterin <=> 7-Carboxy-7-carbaguanine + Ammonia (R10002, EC 4.3.99.3). Catalysed by 7-carboxy-7-deazaguanine synthase: NZOSNM25_002075.
Step 7: 7-Carboxy-7-carbaguanine => 7-Cyano-7-carbaguanine. 2 ATP + Ammonia + 7-Carboxy-7-carbaguanine <=> 2 AMP + 2 Diphosphate + 7-Cyano-7-carbaguanine (R09978, EC 6.3.4.20). Catalysed by 7-cyano-7-deazaguanine synthase: NZOSNM25_002072.
Step 8: 7-Cyano-7-carbaguanine => 7-Aminomethyl-7-carbaguanine. Reaction R07605. No gene is listed for this step.

[Further reactions]
- 6-(Hydroxymethyl)-7,8-dihydropterin => 6-Hydroxymethyl-7,8-dihydropterin diphosphate. ATP + 6-(Hydroxymethyl)-7,8-dihydropterin <=> AMP + 6-Hydroxymethyl-7,8-dihydropterin diphosphate (R03503, EC 2.7.6.3). Catalysed by 2-amino-4-hydroxy-6-hydroxymethyldihydropteridine diphosphokinase: NZOSNM25_000215.
- 6-(Hydroxymethyl)-7,8-dihydropterin => Dihydropteroate. 6-(Hydroxymethyl)-7,8-dihydropterin + 4-Aminobenzoate <=> Dihydropteroate + H2O (R03066, EC 2.5.1.15). Catalysed by dihydropteroate synthase: NZOSNM25_000216.
- 6-Hydroxymethyl-7,8-dihydropterin diphosphate => Dihydropteroate. 6-Hydroxymethyl-7,8-dihydropterin diphosphate + 4-Aminobenzoate <=> Diphosphate + Dihydropteroate (R03067, EC 2.5.1.15). Catalysed by dihydropteroate synthase: NZOSNM25_000216.
- 7,8-Dihydroneopterin 3'-triphosphate => 6-Pyruvoyltetrahydropterin. 7,8-Dihydroneopterin 3'-triphosphate <=> 6-Pyruvoyltetrahydropterin + Triphosphate (R04286, EC 4.2.3.12). Catalysed by 6-pyruvoyltetrahydropterin/6-carboxytetrahydropterin synthase: NZOSNM25_000320.
- 4a-Hydroxytetrahydrobiopterin => Dihydrobiopterin. 4a-Hydroxytetrahydrobiopterin <=> Dihydrobiopterin + H2O (R04734, EC 4.2.1.96). Catalysed by 4a-hydroxytetrahydrobiopterin dehydratase: NZOSNM25_000321.
